MapMan bin: Chromatin organisation > histone chaperone activities > HIRA histone chaperone complex
Species: Utricularia gibba
Database: MapMan bin assignment (PLAZA 5.0)
Identifier: 12.2.3
Parent bin: Chromatin organisation > histone chaperone activities
Child terms with annotated genes: Chromatin organisation > histone chaperone activities > HIRA histone chaperone complex > component HIRA (2); Chromatin organisation > histone chaperone activities > HIRA histone chaperone complex > component UBN (3); Chromatin organisation > histone chaperone activities > HIRA histone chaperone complex > component CABIN1 (1)

Chromatin organisation > histone chaperone activities > HIRA histone chaperone complex > component HIRA (2):
unitig_0.g1481, unitig_747.g21949

Chromatin organisation > histone chaperone activities > HIRA histone chaperone complex > component UBN (3):
unitig_0.g901, unitig_744.g24563, unitig_61.g26062

Chromatin organisation > histone chaperone activities > HIRA histone chaperone complex > component CABIN1 (1):
- unitig_0.g2566
